Organism: Hevea brasiliensis. Proteins placed by automatic annotation (unreviewed entries).

Member: gluconokinase (EC 2.7.1.12). Genes: GH714_003998 (A0A6A6KKS1), GH714_020014 (A0A6A6M2Q4), GH714_020086 (A0A6A6M3W0)
  D-gluconate + ATP = 6-phospho-D-gluconate + ADP + H(+) [RHEA:19433]

Pathway: D-gluconate degradation (carbohydrate acid metabolism) in Hevea brasiliensis.
